Lipid metabolism > fatty acid biosynthesis > endoplasmic reticulum-localized fatty acid elongase (FAE) system > very long chain fatty acid elongation
Hordeum vulgare, MapMan bin assignment (PLAZA 5.0)

Identifier: 5.1.6.2
Parent bin: Lipid metabolism > fatty acid biosynthesis > endoplasmic reticulum-localized fatty acid elongase (FAE) system
Child terms with annotated genes: Lipid metabolism > fatty acid biosynthesis > endoplasmic reticulum-localized fatty acid elongase (FAE) system > very long chain fatty acid elongation > catalytic protein (CER2) (1)

Lipid metabolism > fatty acid biosynthesis > endoplasmic reticulum-localized fatty acid elongase (FAE) system > very long chain fatty acid elongation > catalytic protein (CER2) (1):
- Horvu_MOREX_2H01G610800
